L-arginine biosynthesis in Aidingimonas halophila

Class: Amino-acid biosynthesis. Proteins placed by automatic annotation (unreviewed entries).

Sub-pathway: N(2)-acetyl-L-ornithine from L-glutamate
Step 1 of 4: amino-acid N-acetyltransferase (EC 2.3.1.1). Genes: argA (SAMN05443545_102330, A0A1H2V5M7)
  L-glutamate + acetyl-CoA = N-acetyl-L-glutamate + CoA + H(+) [RHEA:24292]
Step 1 of 4: amino-acid N-acetyltransferase (EC 2.3.1.1); glutamate N-acetyltransferase (EC 2.3.1.35). Genes: argJ (SAMN05443545_101138, A0A1H2QQL1)
  L-glutamate + acetyl-CoA = N-acetyl-L-glutamate + CoA + H(+) [RHEA:24292]
  N(2)-acetyl-L-ornithine + L-glutamate = N-acetyl-L-glutamate + L-ornithine [RHEA:15349]
Step 2 of 4: acetylglutamate kinase (EC 2.7.2.8). Genes: argB (SAMN05443545_102464, A0A1H2VPC2)
  N-acetyl-L-glutamate + ATP = N-acetyl-L-glutamyl 5-phosphate + ADP [RHEA:14629]
Step 3 of 4: N-acetyl-gamma-glutamyl-phosphate reductase (EC 1.2.1.38). Genes: argC (SAMN05443545_103232, A0A1H2XKW3)
  N-acetyl-L-glutamate 5-semialdehyde + phosphate + NADP(+) = N-acetyl-L-glutamyl 5-phosphate + NADPH + H(+) [RHEA:21588]
Step 4 of 4: acetylornithine transaminase (EC 2.6.1.11). Genes: argD (SAMN05443545_104232, A0A1H2ZRB4)
  N(2)-acetyl-L-ornithine + 2-oxoglutarate = N-acetyl-L-glutamate 5-semialdehyde + L-glutamate [RHEA:18049]

Sub-pathway: carbamoyl phosphate from bicarbonate
Step 1 of 1: carbamoyl-phosphate synthase (glutamine-hydrolyzing) (EC 6.3.5.5). Genes: carA (SAMN05443545_103405, A0A1H2YB27)
  hydrogencarbonate + L-glutamine + 2 ATP + H2O = carbamoyl phosphate + L-glutamate + 2 ADP + phosphate + 2 H(+) [RHEA:18633]
  L-glutamine + H2O = L-glutamate + NH4(+) [RHEA:15889]
Step 1 of 1: carbamoyl-phosphate synthase (glutamine-hydrolyzing) (EC 6.3.5.5); carbamoyl-phosphate synthase (ammonia) (EC 6.3.4.16). Genes: carB (SAMN05443545_103406, A0A1H2YAR0)
  hydrogencarbonate + L-glutamine + 2 ATP + H2O = carbamoyl phosphate + L-glutamate + 2 ADP + phosphate + 2 H(+) [RHEA:18633]
  hydrogencarbonate + NH4(+) + 2 ATP = carbamoyl phosphate + 2 ADP + phosphate + 2 H(+) [RHEA:18029]

Sub-pathway: L-arginine from L-ornithine and carbamoyl phosphate
Step 2 of 3: argininosuccinate synthase (EC 6.3.4.5). Genes: argG (SAMN05443545_11156, A0A1H3H8J6)
  L-citrulline + L-aspartate + ATP = 2-(N(omega)-L-arginino)succinate + AMP + diphosphate + H(+) [RHEA:10932]
Step 3 of 3: argininosuccinate lyase (EC 4.3.2.1). Genes: argH (SAMN05443545_103381, A0A1H2Y6D2)
  2-(N(omega)-L-arginino)succinate = fumarate + L-arginine [RHEA:24020]
